Lipopolysaccharide Biosynthesis / Recycling in Defluviimonas indica DSM 24802
Subsystem of EMBL GEMs Defluviimonas indica DSM 24802, a genome-scale metabolic model of Defluviimonas indica DSM 24802. It holds 11 reactions and 10 genes.
The model file names no subsystems; reactions are grouped by the subsystem or pathway that their identifiers have in BiGG, VMH, KEGG or MetaCyc, so a group may be only a fragment of its pathway.

1. 3-deoxy -D-manno-octulosonic -acid 8-phosphate synthase (KDOPS), EC 2.5.1.55
   D-Arabinose 5-phosphate + H2O + Phosphoenolpyruvate => 3-Deoxy-D-manno-octulosonate 8-phosphate + Phosphate  (cytosol)
   Genes: WP_035845098.1

2. 3-deoxy-manno-octulosonate-8-phosphatase (KDOPP), EC 3.1.3.45
   H2O + 3-Deoxy-D-manno-octulosonate 8-phosphate => 3-Deoxy-D-manno-2-octulosonate + Phosphate  (cytosol)

3. 3-deoxy-manno-octulosonate cytidylyltransferase (KDOCT2), EC 2.7.7.38
   CTP + 3-Deoxy-D-manno-2-octulosonate => CMP-3-deoxy-D-manno-octulosonate + Diphosphate  (cytosol)
   Genes: WP_035845036.1

4. 3-deoxy-D-manno-octulosonic acid transferase (MOAT), EC 2.4.99.12
   CMP-3-deoxy-D-manno-octulosonate + 2,3,2'3'-Tetrakis(beta-hydroxymyristoyl)-D-glucosaminyl-1,6-beta-D-glucosamine 1,4'-bisphosphate => CMP + H+ + KDO-lipid IV(A)  (cytosol)
   Genes: WP_081825187.1

5. 3-deoxy-D-manno-octulosonic acid transferase (MOAT2), EC 2.4.99.13
   CMP-3-deoxy-D-manno-octulosonate + KDO-lipid IV(A) => CMP + H+ + KDO(2)-lipid IV(A)  (cytosol)
   Genes: WP_081825187.1

6. UDP-N-acetylglucosamine acyltransferase (UAGAAT), EC 2.3.1.129
   (R)-3-Hydroxytetradecanoyl-[acyl-carrier protein] + UDP-N-acetyl-D-glucosamine <=> Acyl carrier protein + UDP-3-O-(3-hydroxytetradecanoyl)-N-acetylglucosamine  (cytosol)
   Genes: WP_035844367.1 or (WP_035843061.1 and WP_035844367.1)

7. UDP-3-O-acetylglucosamine deacetylase (UHGADA), EC 3.5.1.108
   H2O + UDP-3-O-(3-hydroxytetradecanoyl)-N-acetylglucosamine => Acetate + UDP-3-O-(3-hydroxytetradecanoyl)-D-glucosamine  (cytosol)
   Genes: WP_035842032.1

8. UDP-3-O-(3-hydroxymyristoyl)glucosamine acyltransferase (U23GAAT), EC 2.3.1.191
   (R)-3-Hydroxytetradecanoyl-[acyl-carrier protein] + UDP-3-O-(3-hydroxytetradecanoyl)-D-glucosamine => Acyl carrier protein + H+ + UDP-2,3-bis(3-hydroxytetradecanoyl)glucosamine  (cytosol)
   Genes: WP_035843417.1

9. Lipid A disaccaride synthase (LPADSS), EC 2.4.1.182
   2,3-Bis(3-hydroxytetradecanoyl)-beta-D-glucosaminyl 1-phosphate + UDP-2,3-bis(3-hydroxytetradecanoyl)glucosamine => H+ + Lipid A Disaccharide + UDP  (cytosol)
   Genes: WP_035844363.1

10. Tetraacyldisaccharide 4'kinase (TDSK), EC 2.7.1.130
   ATP + Lipid A Disaccharide => ADP + H+ + 2,3,2'3'-Tetrakis(beta-hydroxymyristoyl)-D-glucosaminyl-1,6-beta-D-glucosamine 1,4'-bisphosphate  (cytosol)
   Genes: WP_092163921.1

11. UDP-sugar hydrolase (USHD), EC 3.6.1.54
   H2O + UDP-2,3-bis(3-hydroxytetradecanoyl)glucosamine => 2 H+ + 2,3-Bis(3-hydroxytetradecanoyl)-beta-D-glucosaminyl 1-phosphate + UMP  (cytosol)
   Genes: WP_081825207.1

Genes: WP_035845036.1, WP_035845098.1, WP_035844363.1, WP_081825187.1, WP_092163921.1, WP_035843417.1, WP_035844367.1, WP_035843061.1, WP_035842032.1, WP_081825207.1